Organism: Ferrimonas marina. Proteins placed by automatic annotation (unreviewed entries).

Sub-pathway: CMP-3-deoxy-D-manno-octulosonate from 3-deoxy-D-manno-octulosonate and CTP
Step 1 of 1: 3-deoxy-manno-octulosonate cytidylyltransferase (EC 2.7.7.38). Genes: kdsB (SAMN02745129_4316, A0A1M5YRH0)
  3-deoxy-alpha-D-manno-oct-2-ulosonate + CTP = CMP-3-deoxy-beta-D-manno-octulosonate + diphosphate [RHEA:23448]

Pathway: CMP-3-deoxy-D-manno-octulosonate biosynthesis (nucleotide-sugar biosynthesis) in Ferrimonas marina.
